Fatty acid and lipid metabolism

Organism: Oryza barthii
Source: Plant Reactome R-OBA-3906998; GO: lipid metabolic process (GO:0006629)

Inferred computationally, by protein orthology, from the curated rice pathway; names of forms and residue numbers follow that pathway's proteins.

Part of: Metabolism and regulation
Sub-pathways:
- Choline biosynthesis I (followed by: Choline biosynthesis III)
- Choline biosynthesis III
- Acyl-CoA synthetase pathway
- Cholesterol biosynthesis I
- Cholesterol biosynthesis II (via 24,25-dihydrolanosterol)
- Cholesterol biosynthesis III (via desmosterol)
- Glycolipid desaturation
- Lipid-A-precursor biosynthesis
- Cardiolipin biosynthesis
- Phospholipid biosynthesis I
- Sphingolipid metabolism

Participating genes (sub-pathways included) (76): OBART01G00090, OBART01G00270, OBART01G01200, OBART01G04700, OBART01G26750, OBART01G27490, OBART01G28950, OBART01G31080, OBART01G31520, OBART01G33190, OBART01G33200, OBART01G33630, OBART01G34130, OBART01G42650, OBART01G42660, OBART01G42670, OBART01G43440, OBART01G45400, OBART02G01480, OBART02G05560, OBART02G19630, OBART02G22010, OBART02G25460, OBART02G26560, OBART02G29200, OBART02G30200, OBART02G31050, OBART02G32390, OBART02G36590, OBART03G00240, OBART03G01490, OBART03G10850, OBART03G11560, OBART03G12990, OBART03G13480, OBART03G36240, OBART03G38000, OBART05G04940, OBART05G11400, OBART05G21480, OBART05G21960, OBART05G23950, OBART05G24750, OBART05G25130, OBART06G06580, OBART06G08070, OBART06G13200, OBART06G20380, OBART06G20390, OBART07G00130, OBART07G00160, OBART07G06500, OBART07G09490, OBART07G11630, OBART07G17140, OBART07G22960, OBART07G27340, OBART08G03750, OBART08G16130, OBART09G10550, OBART09G11580, OBART09G18270, OBART10G00290, OBART10G04620, OBART10G05870, OBART10G14510, OBART10G16320, OBART10G19640, OBART10G19720, OBART11G00280, OBART11G14930, OBART11G20770, OBART11G23790, OBART12G04160, OBART12G19530, PSD2